# Monobactam biosynthesis - Marinarcus sediminis PCE-1
KEGG pathway mseq00261
Organism: Marinarcus sediminis PCE-1
Derived from the reference map by orthology, which does not show that the pathway is active here.
Only part of this genome's gene assignments is listed here.
Class: Metabolism > Biosynthesis of other secondary metabolites

## Reactions
* Sulfate => Adenylyl sulfate. ATP + Sulfate <=> Diphosphate + Adenylyl sulfate (R00529, EC 2.7.7.4). Catalysed by sulfate adenylyltransferase subunit 2: cysD (ACNI3C_04520).
* (2S,4S)-4-Hydroxy-2,3,4,5-tetrahydrodipicolinate => 2,3,4,5-Tetrahydrodipicolinate. 2,3,4,5-Tetrahydrodipicolinate + NAD+ + H2O <=> (2S,4S)-4-Hydroxy-2,3,4,5-tetrahydrodipicolinate + NADH + H+ (R04198, EC 1.17.1.8). Catalysed by 4-hydroxy-tetrahydrodipicolinate reductase: dapB (ACNI3C_02610).
* (2S,4S)-4-Hydroxy-2,3,4,5-tetrahydrodipicolinate => 2,3,4,5-Tetrahydrodipicolinate. 2,3,4,5-Tetrahydrodipicolinate + NADP+ + H2O <=> (2S,4S)-4-Hydroxy-2,3,4,5-tetrahydrodipicolinate + NADPH + H+ (R04199, EC 1.17.1.8). Catalysed by 4-hydroxy-tetrahydrodipicolinate reductase: dapB.
